Organism: Thermoflavimicrobium dichotomicum. Proteins placed by automatic annotation (unreviewed entries).

Member: mannonate dehydratase (EC 4.2.1.8). Genes: uxuA (SAMN05421852_10214, A0A1I3L2P5)
  D-mannonate = 2-dehydro-3-deoxy-D-gluconate + H2O [RHEA:20097]

Pathway: pentose and glucuronate interconversion (carbohydrate metabolism) in Thermoflavimicrobium dichotomicum.
